Non-phosphorylated Entner-Doudoroff pathway in Lysinibacillus sphaericus DSM 28

Genome GCF_002982115.1 (Bacilli); 4 of 11 orthologous groups present.

- Gdh, Glucose 1-dehydrogenase (COG1063; EC 1.1.1.47): LS41612_RS08305 (WP_024362985.1, 351 aa), LS41612_RS12800 (WP_024361837.1, 349 aa), LS41612_RS20685 (WP_024362777.1, 347 aa)
  (1) D-glucose + NADP(+) = D-glucono-1,5-lactone + NADPH + H(+). (2) D-glucose + NAD(+) = D-glucono-1,5-lactone + NADH + H(+)
- Gld, Glucose 1-dehydrogenase (COG2303; EC 1.1.5.9): LS41612_RS22000 (WP_024360771.1, 570 aa)
  a quinone + D-glucose = D-glucono-1,5-lactone + a quinol
- Gad, Gluconate dehydratase (COG4948; EC 4.2.1.39): LS41612_RS02265 (WP_024361372.1, 369 aa), LS41612_RS13795 (WP_233433798.1, 339 aa), LS41612_RS20935 (WP_024362728.1, 370 aa)
  D-gluconate = 2-dehydro-3-deoxy-D-gluconate + H2O
- GarK, Glycerate 2-kinase (COG1929; EC 2.7.1.165): LS41612_RS03980 (WP_024362315.1, 376 aa)
  (R)-glycerate + ATP = (2R)-2-phosphoglycerate + ADP + H(+)
Not found in this genome: Gnl (COG3386), GntK (COG3265), GntF (COG1070), CutA (COG1529), CutB (COG1319), CutC (COG2080), GckA (COG2379)
